RNA biosynthesis > DNA-dependent RNA polymerase (Pol) complexes > Pol IV catalytic components > subunit 1
Tarenaya hassleriana, MapMan bin assignment (PLAZA 5.0)

Identifier: 15.1.4.1
Parent bin: RNA biosynthesis > DNA-dependent RNA polymerase (Pol) complexes > Pol IV catalytic components

Genes assigned to this bin (1):
- THA.LOC104809424
